Pathway: Chloroalkane and chloroalkene degradation - Burkholderia orbicola
KEGG pathway bcm00625
Organism: Burkholderia orbicola (Prokaryotes > Bacteria > Betaproteobacteria > Burkholderia)
The steps and any description are KEGG's general ones. This genome's genes are matched to them by orthology.
Class: Metabolism > Xenobiotics biodegradation and metabolism

Reactions:
  Formaldehyde => Formate. Formaldehyde + NAD+ + H2O <=> Formate + NADH + H+ (R00604, EC 1.2.1.46). Catalysed by glutathione-independent formaldehyde dehydrogenase: Bcenmc03_5192.
  2-Chloroethanol => Chloroacetaldehyde. 2-Chloroethanol + 2 Ferricytochrome c <=> Chloroacetaldehyde + 2 Ferrocytochrome c + 2 H+ (R05285, EC 1.1.2.8). Catalysed by alcohol dehydrogenase (cytochrome c): Bcenmc03_5155.
  Chloroacetaldehyde => Chloroacetic acid. Chloroacetaldehyde + NAD+ + H2O <=> Chloroacetic acid + NADH + H+ (R05286, EC 1.2.1.3). Catalysed by aldehyde dehydrogenase (NAD+): Bcenmc03_1771, Bcenmc03_2422, Bcenmc03_4086, Bcenmc03_5649, Bcenmc03_6269, Bcenmc03_6577.
  Chloroacetic acid => Glycolate. Chloroacetic acid + H2O <=> Glycolate + Hydrochloric acid (R05287, EC 3.8.1.2, 3.8.1.3). Catalysed by 2-haloacid dehalogenase: Bcenmc03_2070, Bcenmc03_3474, Bcenmc03_6279; haloacetate dehalogenase: Bcenmc03_2985, Bcenmc03_7003.
  trans-3-Chloro-2-propene-1-ol => trans-3-Chloroallyl aldehyde. trans-3-Chloro-2-propene-1-ol + NAD+ <=> trans-3-Chloroallyl aldehyde + NADH + H+ (R05233, EC 1.1.1.1). Catalysed by alcohol dehydrogenase: Bcenmc03_4093; S-(hydroxymethyl)glutathione dehydrogenase / alcohol dehydrogenase: Bcenmc03_2628; alcohol dehydrogenase, propanol-preferring: Bcenmc03_5867.
  trans-3-Chloroallyl aldehyde => trans-3-Chloroacrylic acid. trans-3-Chloroallyl aldehyde + H2O <=> trans-3-Chloroacrylic acid + 2 H+ (R05237, EC 1.2.1.3). Catalysed by aldehyde dehydrogenase (NAD+): Bcenmc03_1771, Bcenmc03_2422, Bcenmc03_4086, Bcenmc03_5649, Bcenmc03_6269, Bcenmc03_6577.
  cis-3-Chloro-2-propene-1-ol => cis-3-Chloroallyl aldehyde. cis-3-Chloro-2-propene-1-ol + NAD+ <=> cis-3-Chloroallyl aldehyde + NADH + H+ (R05234, EC 1.1.1.1). Catalysed by alcohol dehydrogenase: Bcenmc03_4093; S-(hydroxymethyl)glutathione dehydrogenase / alcohol dehydrogenase: Bcenmc03_2628; alcohol dehydrogenase, propanol-preferring: Bcenmc03_5867.
  cis-3-Chloroallyl aldehyde => cis-3-Chloroacrylic acid. cis-3-Chloroallyl aldehyde + H2O <=> cis-3-Chloroacrylic acid + 2 H+ (R05238, EC 1.2.1.3). Catalysed by aldehyde dehydrogenase (NAD+): Bcenmc03_1771, Bcenmc03_2422, Bcenmc03_4086, Bcenmc03_5649, Bcenmc03_6269, Bcenmc03_6577.

Other genes on the map:
  Bcenmc03_0488: HAD-superfamily hydrolase, subfamily IA, variant 3
